Organism: Treponema vincentii F0403. Proteins placed by automatic annotation (unreviewed entries).

Member: tRNA-guanosine(34) preQ1 transglycosylase (EC 2.4.2.29). Genes: tgt (HMPREF1222_02476, S3L8V9)
  7-aminomethyl-7-carbaguanine + guanosine(34) in tRNA = 7-aminomethyl-7-carbaguanosine(34) in tRNA + guanine [RHEA:24104]
Member: S-adenosylmethionine:tRNA ribosyltransferase-isomerase (EC 2.4.99.17). Genes: queA (HMPREF1222_00592, S3MF79)
  7-aminomethyl-7-carbaguanosine(34) in tRNA + S-adenosyl-L-methionine = epoxyqueuosine(34) in tRNA + adenine + L-methionine + 2 H(+) [RHEA:32155]
Member: epoxyqueuosine reductase (EC 1.17.99.6). Genes: queH (HMPREF1222_00880, S3L9E1)
  epoxyqueuosine(34) in tRNA + AH2 = queuosine(34) in tRNA + A + H2O [RHEA:32159]

Pathway: tRNA-queuosine biosynthesis (trna modification) in Treponema vincentii F0403.
